3,4-dihydroxybenzoate biosynthesis in Cladophialophora bantiana CBS 173.52

Class: Aromatic compound metabolism. Proteins placed by automatic annotation (unreviewed entries).

Sub-pathway: 3,4-dihydroxybenzoate from 3-dehydroquinate
Step 1 of 2: 3-dehydroquinate dehydratase (EC 4.2.1.10). Genes: qutE (Z519_03367, A0A0D2HS46)
  3-dehydroquinate = 3-dehydroshikimate + H2O [RHEA:21096]
